Target: FKTN
Organism: Homo sapiens
Evidence: text mining, prediction, high-throughput screens or automatic expansion of pathway diagrams; not curated as such by hand
Identifier: O75072
Protein name: Ribitol-5-phosphate transferase FKTN

Text-mined or predicted regulation:
Transcription factors without a cited paper, each regulates transcription of FKTN: BRF2 [ReMap, DoRothEA confidence D]; CTCF, EGR1, ETS1, FOS, HNF4A, SPI1, STAT1 [PAZAR, DoRothEA confidence D]